EMBL GEMs Methylovulum psychrotolerans HV10 M2: Glycolysis
Organism: Methylovulum psychrotolerans HV10 M2
3 reactions and 1 gene.
The model file names no subsystems; reactions are grouped by the subsystem or pathway that their identifiers have in BiGG, VMH, KEGG or MetaCyc, so a group may be only a fragment of its pathway.

- ATP + 2 H+ + 2-Dehydro-D-gluconate => ADP + 6-Phospho-2-dehydro-D-gluconate in the cytosol. Dehydrogluconokinase (EC 2.7.1.13), no gene assigned.
- NADPH + 6-Phospho-2-dehydro-D-gluconate <=> 6-Phospho-D-gluconate + 2 H+ + NADP+ in the cytosol. Phosphogluconate 2 dehydrogenase (EC 1.1.1.43), encoded by WP_088620679.1.
- FAD [cytosol] + D-Gluconate [periplasm] <=> FADH2 [cytosol] + 2-Dehydro-D-gluconate [periplasm]. GADktpp (EC 1.1.99.3), no gene assigned.